A KEGG organism pathway
Organism: Corynebacterium pelargi (Prokaryotes > Bacteria > Actinomycetota > Corynebacterium)
Genes are placed on KEGG's reference pathway by orthology. The organism may not use every step.

Reaction sequence 1 (genes listed for only part of it)
Step 1: Nitrate <=> Nitrite. Nitrite + Acceptor + H2O <=> Nitrate + Reduced acceptor (R00798, EC 1.7.99.-). Catalysed by nitrate reductase / nitrite oxidoreductase, alpha subunit: narG (CPELA_06675); nitrate reductase / nitrite oxidoreductase, beta subunit: narY (CPELA_06680); nitrate reductase gamma subunit: narX2 (CPELA_06690).
Step 2: Nitrite => Nitric oxide. Nitric oxide + H2O + Ferricytochrome c <=> Nitrite + Ferrocytochrome c + H+ (R00783, EC 1.7.2.1). Catalysed by nitrite reductase (NO-forming): aniA (CPELA_00730). Alternatively: Nitric oxide + H2O + Oxidized azurin <=> Nitrite + Reduced azurin + H+ (R00785, EC 1.7.2.1). Catalysed by nitrite reductase (NO-forming): aniA.
Step 3: Nitric oxide => Nitrous oxide. 2 Nitric oxide + 2 Ferrocytochrome c + 2 H+ <=> Nitrous oxide + 2 Ferricytochrome c + H2O (R00294, EC 1.7.2.5). Catalysed by nitric oxide reductase subunit B: norB (CPELA_10500).
Step 4: Nitrous oxide => Nitrogen. Reaction R02804. No gene is listed for this step.

Further reactions
  Nitrate => Nitrite. Nitrate + Hydroquinone <=> Nitrite + Quinone + H2O (R09497, EC 1.7.5.1). Catalysed by nitrate reductase / nitrite oxidoreductase, alpha subunit: narG; nitrate reductase / nitrite oxidoreductase, beta subunit: narY; nitrate reductase gamma subunit: narX2.
  Ammonia => L-Glutamine. ATP + L-Glutamate + Ammonia <=> ADP + Orthophosphate + L-Glutamine (R00253, EC 6.3.1.2). Catalysed by glutamine synthetase: glnA1 (CPELA_03350), glnA2 (CPELA_03555).
  L-Glutamate <=> Ammonia. L-Glutamate + NADP+ + H2O <=> 2-Oxoglutarate + Ammonia + NADPH + H+ (R00248, EC 1.4.1.13, 1.4.1.4). Catalysed by glutamate dehydrogenase (NADP+): gdhA (CPELA_04065); glutamate synthase (NADPH) large chain: gltB2 (CPELA_03520); glutamate synthase (NADPH) small chain: gltB1 (CPELA_03515).
  L-Glutamine => L-Glutamate. 2 L-Glutamate + NADP+ <=> L-Glutamine + 2-Oxoglutarate + NADPH + H+ (R00114, EC 1.4.1.13). Catalysed by glutamate synthase (NADPH) large chain: gltB2; glutamate synthase (NADPH) small chain: gltB1.
  CO2 => HCO3-. HCO3- + H+ <=> CO2 + H2O (R10092, EC 4.2.1.1). Catalysed by carbonic anhydrase: mtcA2 (CPELA_01780).
  2-Nitropropane => Nitrite. Ethylnitronate + Oxygen + Reduced FMN <=> Acetaldehyde + Nitrite + FMN + H2O (R00025, EC 1.13.12.16). Catalysed by nitronate monooxygenase: CPELA_02915.

Other genes on the map
  narK (CPELA_06670): Nitrate/nitrite transporter NarK [K02575]

Name of this pathway: Nitrogen metabolism - Corynebacterium pelargi
KEGG pathway cpeg00910
Class: Metabolism > Energy metabolism
